Organism: Carica papaya
Source: PlantRegMap
Method: promoter motif matches that lie in conserved elements or pass the FunTFBS conservation filter

Targets with a functional binding site (FunTFBS) (9):
evm.TU.supercontig_122.24, evm.TU.supercontig_128.40, evm.TU.supercontig_157.27, evm.TU.supercontig_195.31, evm.TU.supercontig_25.209, evm.TU.supercontig_26.245, evm.TU.supercontig_423.3, evm.TU.supercontig_5.255, evm.TU.supercontig_81.90

Targets with a motif in a conserved element (170):
evm.TU.supercontig_0.47, evm.TU.supercontig_1.184, evm.TU.supercontig_1.210, evm.TU.supercontig_1.389, evm.TU.supercontig_1.436, evm.TU.supercontig_1.96, evm.TU.supercontig_10.241, evm.TU.supercontig_10.268, evm.TU.supercontig_1018.1, evm.TU.supercontig_104.16, evm.TU.supercontig_106.63, evm.TU.supercontig_1092.4, evm.TU.supercontig_11.63, evm.TU.supercontig_111.16, evm.TU.supercontig_111.47, evm.TU.supercontig_112.30, evm.TU.supercontig_112.48, evm.TU.supercontig_117.54, evm.TU.supercontig_118.38, evm.TU.supercontig_12.116, evm.TU.supercontig_12.13, evm.TU.supercontig_12.25, evm.TU.supercontig_12.304, evm.TU.supercontig_120.37, evm.TU.supercontig_1227.1,
evm.TU.supercontig_124.8, evm.TU.supercontig_125.20, evm.TU.supercontig_125.39, evm.TU.supercontig_125.41, evm.TU.supercontig_129.32, evm.TU.supercontig_13.172, evm.TU.supercontig_13.307, evm.TU.supercontig_13.47, evm.TU.supercontig_13.88, evm.TU.supercontig_13.89, evm.TU.supercontig_139.75, evm.TU.supercontig_14.261, evm.TU.supercontig_142.38, evm.TU.supercontig_142.59, evm.TU.supercontig_144.5, evm.TU.supercontig_145.17, evm.TU.supercontig_1465.1, evm.TU.supercontig_15.82, evm.TU.supercontig_150.45, evm.TU.supercontig_1561.1, evm.TU.supercontig_16.64, evm.TU.supercontig_160.12, evm.TU.supercontig_1620.1, evm.TU.supercontig_166.26, evm.TU.supercontig_17.171,
evm.TU.supercontig_177.23, evm.TU.supercontig_18.116, evm.TU.supercontig_18.32, evm.TU.supercontig_185.11, evm.TU.supercontig_185.2, evm.TU.supercontig_1855.1, evm.TU.supercontig_188.4, evm.TU.supercontig_19.177, evm.TU.supercontig_2.132, evm.TU.supercontig_2.141, evm.TU.supercontig_2.290, evm.TU.supercontig_2.411, evm.TU.supercontig_2.56, evm.TU.supercontig_2.73, evm.TU.supercontig_20.171, evm.TU.supercontig_2087.1, evm.TU.supercontig_21.204, evm.TU.supercontig_21.209, evm.TU.supercontig_21.23, evm.TU.supercontig_217.8, evm.TU.supercontig_22.55, evm.TU.supercontig_222.1, evm.TU.supercontig_224.4, evm.TU.supercontig_228.23, evm.TU.supercontig_228.24,
evm.TU.supercontig_23.86, evm.TU.supercontig_233.1, evm.TU.supercontig_24.23, evm.TU.supercontig_24.70, evm.TU.supercontig_2471.2, evm.TU.supercontig_25.115, evm.TU.supercontig_25.19, evm.TU.supercontig_25.42, evm.TU.supercontig_26.199, evm.TU.supercontig_263.2, evm.TU.supercontig_264.18, evm.TU.supercontig_2673.1, evm.TU.supercontig_27.111, evm.TU.supercontig_27.191, evm.TU.supercontig_27.205, evm.TU.supercontig_286.11, evm.TU.supercontig_286.3, evm.TU.supercontig_3.161, evm.TU.supercontig_3.255, evm.TU.supercontig_3.289, evm.TU.supercontig_3.507, evm.TU.supercontig_3.51, evm.TU.supercontig_3.77, evm.TU.supercontig_33.106, evm.TU.supercontig_34.223,
evm.TU.supercontig_35.36, evm.TU.supercontig_36.101, evm.TU.supercontig_36.133, evm.TU.supercontig_36.162, evm.TU.supercontig_369.1, evm.TU.supercontig_369.2, evm.TU.supercontig_37.195, evm.TU.supercontig_376.5, evm.TU.supercontig_38.66, evm.TU.supercontig_4.123, evm.TU.supercontig_4.183, evm.TU.supercontig_40.79, evm.TU.supercontig_40.82, evm.TU.supercontig_43.21, evm.TU.supercontig_43.85, evm.TU.supercontig_43.93, evm.TU.supercontig_44.36, evm.TU.supercontig_44.8, evm.TU.supercontig_46.102, evm.TU.supercontig_46.65, evm.TU.supercontig_468.2, evm.TU.supercontig_48.53, evm.TU.supercontig_48.8, evm.TU.supercontig_489.3, evm.TU.supercontig_49.145,
evm.TU.supercontig_49.164, evm.TU.supercontig_490.2, evm.TU.supercontig_5.130, evm.TU.supercontig_5.252, evm.TU.supercontig_5.46, evm.TU.supercontig_50.149, evm.TU.supercontig_52.56, evm.TU.supercontig_53.118, evm.TU.supercontig_55.188, evm.TU.supercontig_56.83, evm.TU.supercontig_57.24, evm.TU.supercontig_59.126, evm.TU.supercontig_59.6, evm.TU.supercontig_59.90, evm.TU.supercontig_6.260, evm.TU.supercontig_6.311, evm.TU.supercontig_6.425, evm.TU.supercontig_6.430, evm.TU.supercontig_62.55, evm.TU.supercontig_63.24, evm.TU.supercontig_64.124, evm.TU.supercontig_65.114, evm.TU.supercontig_65.33, evm.TU.supercontig_66.100, evm.TU.supercontig_66.53,
evm.TU.supercontig_66.54, evm.TU.supercontig_68.20, evm.TU.supercontig_69.76, evm.TU.supercontig_72.22, evm.TU.supercontig_73.30, evm.TU.supercontig_77.56, evm.TU.supercontig_8.14, evm.TU.supercontig_8.190, evm.TU.supercontig_82.12, evm.TU.supercontig_82.18, evm.TU.supercontig_84.119, evm.TU.supercontig_85.44, evm.TU.supercontig_87.82, evm.TU.supercontig_90.24, evm.TU.supercontig_92.37, evm.TU.supercontig_95.50, evm.TU.supercontig_95.64, evm.TU.supercontig_96.51, evm.TU.supercontig_97.91, evm.TU.supercontig_98.26

Regulon: evm.TU.supercontig_73.13 targets
